Organism: Oryza sativa Japonica Group

Ligands in cell-cell communication lists:
EXPA30 (Putative expansin-A30): listed by PlantPhoneDB; from orthologs
Os01g0180000: listed by PlantPhoneDB; from orthologs
Os03g0762400: listed by PlantPhoneDB; from orthologs
Os07g0115300: listed by PlantPhoneDB; from orthologs
Os08g0529800: listed by PlantPhoneDB; from orthologs

Receptor: Os02g0133200